Organism: Thellungiella parvula
Source: TparvulaCyc enzyme list, placed on PMN pathways by enzyme name (computationally predicted pathway/genome database)

Reaction steps:
1. 2 superoxide + 2 H+ => hydrogen peroxide + dioxygen (EC 1.15.1.1; location: periplasm (sensu Gram-negative Bacteria), cytosol)
   enzyme: superoxide dismutase, encoded by TP6G26210, TP4G11000, TP5G06160, TP1G07470, TP7G23090, TP2G23840, TP6G13290, TP_UN0233_002, TP3G07550, TP3G09250, TP_UN1248_001
2. 2 hydrogen peroxide => 2 H2O + dioxygen (EC 1.11.1.6, 1.11.1.21; location: periplasm (sensu Gram-negative Bacteria), cytosol)
   enzyme: catalase, encoded by TP1G18320, TP1G18330, TP7G32860
3. hydrogen peroxide + Fe2+ => hydroxyl radical + OH- + Fe3+ (spontaneous)
   follows step 1
4. 2 glutathione + hydrogen peroxide => glutathione disulfide + 2 H2O (EC 1.11.1.9)
   enzyme: glutathione peroxidase, encoded by TP4G04090, TP4G13320, TP4G13340, TP4G14020, TP4G25450, TP4G30060, TP5G00450, TP2G01150, TP7G29680, TP6G05870
   follows step 1

Genes (24): TP6G26210, TP4G11000, TP5G06160, TP1G07470, TP7G23090, TP2G23840, TP6G13290, TP_UN0233_002, TP3G07550, TP3G09250, TP_UN1248_001, TP1G18320, TP1G18330, TP7G32860, TP4G04090, TP4G13320, TP4G13340, TP4G14020, TP4G25450, TP4G30060, TP5G00450, TP2G01150, TP7G29680, TP6G05870

Pathway name: reactive oxygen species degradation

Identifier: DETOX1-PWY-1
Synonyms: removal of superoxide radicals
Pathway class: Reactive Oxygen Species Degradation
Sub-pathways: superoxide radicals degradation
Evidence in the reference record: computational
